Organism: Rhodobacter sphaeroides 2.4.1
Source: GCF_000012905Cyc 28.1 (computationally predicted pathway/genome database)

Reactions in order:
1. 8 reduced ferredoxin [iron-sulfur] cluster + N2 + 16 ATP + 16 H2O => 8 oxidized ferredoxin [iron-sulfur] cluster + H2 + 2 ammonium + 16 ADP + 16 phosphate + 6 H+ (EC 1.18.6.1)
   enzyme: Mo-nitrogenase, encoded by nifH (RSP_0541) + nifD (RSP_0540) + nifK (RSP_0539)
   enzyme: Chlorophyllide reductase, BchX subunit, encoded by bchX (RSP_0262)

Genes (4): nifH, nifD, nifK, bchX

Pathway name: nitrogen fixation I (ferredoxin)

Identifier: N2FIX-PWY
Synonyms: hydrogen production VII
Pathway class: Nitrogen fixation
Evidence: computational
